Xylan degradation in Fusarium pseudocircinatum

Class: Glycan degradation. Proteins placed by automatic annotation (unreviewed entries).

Other members. Genes: FPCIR_12033 (A0A8H5KNK4), FPCIR_4990 (A0A8H5PD65), FPCIR_4326 (A0A8H5PFY2), FPCIR_401 (A0A8H5PZE2)
